Clusters of the STRING functional association network
Organism: Cicer arietinum

Mixed, incl. Thiamine biosynthesis, and Peroxidase, active site: LOC101496258, LOC101496910, LOC101496587, MAPK2, LOC101513984, LOC101513657, LOC101489909, LOC101488845, LOC101507074, LOC101502012, LOC101494791, LOC101501068, LOC101496110, LOC101489428, LOC101512227, LOC101491901, LOC101500468, LOC101508289, LOC101493286, LOC101492294, LOC101497285, LOC101497939, LOC101490245, LOC101514062, LOC101506607
Mixed, incl. Thiamine biosynthesis, and Peroxidase, active site: LOC101496258, LOC101496910, LOC101513984, LOC101513657, LOC101489909, LOC101488845, LOC101507074, LOC101494791, LOC101501068, LOC101496110, LOC101512227, LOC101491901, LOC101500468, LOC101493286, LOC101492294, LOC101497285, LOC101497939, LOC101506607
Mixed, incl. Thiamine biosynthesis, and Caspase-like domain superfamily: LOC101489909, LOC101488845, LOC101507074, LOC101494791, LOC101501068, LOC101496110, LOC101512227, LOC101500468, LOC101493286, LOC101497285, LOC101497939, LOC101506607
Mixed, incl. Thiamine biosynthesis, and Caspase-like domain superfamily: LOC101488845, LOC101501068, LOC101512227, LOC101497285, LOC101506607
Mixed, incl. Thiamine biosynthesis, and Floral meristem determinacy: LOC101507074, LOC101494791, LOC101496110, LOC101500468, LOC101493286, LOC101497939
Mixed, incl. Cell wall macromolecule catabolic process, and Peptidase S54, rhomboid: LOC101498537, LOC101498552, LOC101502079, LOC101491191, LOC101503922, LOC101506405, LOC101509736, LOC101508375, LOC101511172, LOC101510037, LOC101491754, LOC113783890, LOC101496142, expa4, expa3
Mixed, incl. Peptidase S54, rhomboid, and Polyketide cyclase / dehydrase and lipid transport: LOC101502079, LOC101491191, LOC101509736, LOC101508375, LOC101510037
Cell wall macromolecule catabolic process, and S-locus glycoprotein domain: LOC101503922, LOC101491754, LOC113783890, LOC101496142, expa4, expa3
Mixed, incl. Glycoside hydrolase, family 16, active site, and Response to iron ion: LOC101492926, LOC101507868, LOC101500066, LOC101499661, LOC101503218, LOC101500357, LOC101505962
Transcription factor, MADS-box, and Mitogen-activated protein (MAP) kinase, conserved site: LOC101514058, LOC101493882, LOC101504006, LOC101513013, LOC101509802, LOC101504999, LOC101498047, LOC101488623, LOC101514351, LOC101514678, LOC101510696, LOC101513684, LOC101504372, LOC101491763, LOC101514275, LOC101511238, LOC101501925, LOC101512320, LOC101509632, MAPK7, LOC101503539, LOC101491267, LOC101509856, MAPK9, LOC101499299, LOC101508487, LOC101492017, MAPK11, LOC101499521, LOC101507855, CAAP1, LOC101492813, LOC101493142, LOC101490010, LOC101507150, LOC101490232, MAPK14, LOC101491642, LOC101493068, LOC101507050, MAPK15, LOC101494037, LOC101511549, LOC101488629, LOC101503022, LOC101514018, LOC101492966, LOC101506754, LOC101512426, LOC101493118, LOC101503313, LOC101511888, LOC101513486, LOC101502875, LOC101507378, LOC101509049
MADS MEF2-like, and Mitogen-activated protein (MAP) kinase, conserved site: LOC101514058, LOC101493882, LOC101504006, LOC101513013, LOC101504999, LOC101498047, LOC101488623, LOC101510696, LOC101504372, LOC101491763, LOC101514275, LOC101511238, LOC101501925, LOC101512320, LOC101509632, MAPK7, LOC101503539, LOC101491267, LOC101509856, MAPK9, LOC101508487, LOC101492017, MAPK11, LOC101499521, CAAP1, LOC101490010, LOC101507150, LOC101490232, MAPK14, LOC101491642, LOC101493068, MAPK15, LOC101494037, LOC101503022, LOC101492966, LOC101506754, LOC101512426, LOC101493118, LOC101511888, LOC101502875, LOC101507378, LOC101509049
K-box region, and Mitogen-activated protein (MAP) kinase, conserved site: LOC101514058, LOC101493882, LOC101513013, LOC101504999, LOC101498047, LOC101488623, LOC101504372, LOC101491763, LOC101514275, LOC101501925, LOC101512320, LOC101509632, MAPK7, LOC101503539, LOC101491267, LOC101509856, MAPK9, LOC101508487, MAPK11, LOC101499521, CAAP1, LOC101490010, LOC101490232, MAPK14, LOC101491642, LOC101493068, MAPK15, LOC101494037, LOC101503022, LOC101492966, LOC101512426, LOC101493118, LOC101511888, LOC101502875, LOC101507378
K-box region, and Transcription factor, MADS-box: LOC101493882, LOC101513013, LOC101488623, LOC101491763, LOC101514275, LOC101501925, LOC101512320, LOC101503539, LOC101491267, LOC101509856, LOC101508487, CAAP1, LOC101490010, LOC101490232, LOC101491642, LOC101493068, LOC101503022, LOC101512426, LOC101493118, LOC101511888, LOC101502875
K-box region: LOC101493882, LOC101513013, LOC101488623, LOC101491763, LOC101514275, LOC101501925, LOC101512320, LOC101503539, LOC101509856, LOC101508487, CAAP1, LOC101490232, LOC101493068, LOC101503022, LOC101512426, LOC101493118
K-box region: LOC101513013, LOC101488623, LOC101491763, LOC101514275, LOC101501925, LOC101503539, LOC101508487, LOC101490232, LOC101493068, LOC101512426, LOC101493118
K-box region: LOC101491763, LOC101514275, LOC101501925, LOC101503539, LOC101493068, LOC101512426
Mitogen-activated protein (MAP) kinase, conserved site, and Basic leucine-zipper C terminal: LOC101514058, LOC101504999, LOC101498047, LOC101504372, LOC101509632, MAPK9, MAPK11, MAPK14, MAPK15, LOC101492966, LOC101507378
Basic leucine-zipper C terminal, and Mitogen-activated protein (MAP) kinase, conserved site: LOC101514058, LOC101504999, LOC101498047, MAPK9, LOC101507378
Transcription factor, MADS-box: LOC101510696, LOC101511238, LOC101492017, LOC101506754, LOC101509049
Histone H3-K9 trimethylation, and Transcription factor, MADS-box: LOC101509802, LOC101514351, LOC101513684, LOC101499299, LOC101493142, LOC101507050, LOC101488629, LOC101514018, LOC101503313, LOC101513486
Mixed, incl. Histone H3-K9 trimethylation, and High mobility group protein HMGB, plant: LOC101509802, LOC101514351, LOC101499299, LOC101514018, LOC101503313
Mixed, incl. Transcription factor PIF1-like, basic helix-loop-helix domain, and Positive regulation of seed germination: LOC101504081, LOC101513905, LOC101505427, LOC101509413, LOC101497665, LOC101512389
Mixed, incl. Circadian rhythm - plant, and K-box region: LOC101498651, LOC101494213, LOC101493888, LOC101494841, LOC101507453, LOC101510419, LOC101503680, LOC101503257, LOC101510767, LOC101510775, LOC101489582, TFL1A, LOC101490374, LOC101504242, LOC101506610, PRR59C, LHY, LOC101496082, LOC101501589, LOC101506511, LOC101497404, CAELF3B, LOC101505450, LOC101498412, ELF3A, LFY, PRR59A, LOC101491262, FD, LUX, LOC101515274, LOC101498212, TOC1A, HSFB1B, LOC101495393, LOC101489691, LOC101508100, TFL1C, LOC101501349, LOC101512390, LOC101501801, PRR37B, GI, TOC1B, LOC101513562, PRR37A, LOC101509277, LOC101502812, LOC101513662, LOC101495434
Circadian rhythm - plant, and MKRN-like: LOC101498651, LOC101494213, LOC101494841, LOC101507453, LOC101503257, LOC101510767, LOC101510775, LOC101489582, TFL1A, LOC101490374, LOC101504242, LOC101506610, PRR59C, LHY, LOC101496082, LOC101501589, LOC101506511, LOC101497404, CAELF3B, LOC101505450, LOC101498412, ELF3A, LFY, PRR59A, LOC101491262, FD, LUX, LOC101498212, TOC1A, LOC101495393, LOC101489691, LOC101508100, TFL1C, LOC101501349, LOC101512390, LOC101501801, PRR37B, GI, TOC1B, PRR37A, LOC101509277, LOC101513662, LOC101495434
Circadian rhythm - plant, and MKRN-like: LOC101498651, LOC101494213, LOC101494841, LOC101503257, LOC101510767, LOC101490374, LOC101504242, PRR59C, LHY, LOC101496082, LOC101501589, LOC101506511, LOC101497404, CAELF3B, LOC101505450, LOC101498412, ELF3A, PRR59A, LOC101491262, LUX, LOC101498212, TOC1A, LOC101495393, LOC101508100, LOC101501349, LOC101512390, LOC101501801, PRR37B, GI, TOC1B, PRR37A, LOC101509277, LOC101495434
Circadian rhythm - plant: LOC101498651, LOC101494213, LOC101503257, LOC101510767, LOC101490374, PRR59C, LHY, LOC101496082, LOC101501589, LOC101506511, LOC101497404, CAELF3B, LOC101498412, ELF3A, PRR59A, LOC101491262, LUX, TOC1A, LOC101495393, LOC101508100, LOC101512390, LOC101501801, GI, TOC1B, LOC101509277
Circadian rhythm - plant: LOC101498651, LOC101494213, LOC101490374, PRR59C, LHY, LOC101496082, LOC101501589, LOC101506511, PRR59A, LOC101491262, LUX, TOC1A, GI, TOC1B
PAS fold, and Transcription factor PIF3-like: LOC101498651, LOC101490374, LOC101496082, LOC101501589, LOC101506511
Mixed, incl. Kelch motif, and Transcription factor LUX/BOA-like: LOC101494213, LHY, LUX, TOC1A, GI, TOC1B
Mixed, incl. Cryptochrome, plant, and Protein EARLY FLOWERING 3-like: LOC101503257, LOC101510767, LOC101497404, CAELF3B, LOC101498412, ELF3A, LOC101495393, LOC101508100, LOC101512390, LOC101501801, LOC101509277
Cryptochrome, plant, and WD-repeat protein SPA1/2/3/4: LOC101510767, LOC101497404, LOC101508100, LOC101512390, LOC101501801, LOC101509277
Protein EARLY FLOWERING 3-like, and Regulation of anion channel activity: LOC101503257, CAELF3B, LOC101498412, ELF3A, LOC101495393
MKRN-like, and Two-component response regulator ARR-like: LOC101504242, LOC101505450, LOC101501349, PRR37B, PRR37A
Mixed, incl. Phosphatidylethanolamine-binding, conserved site, and SWIRM domain: LOC101507453, LOC101510775, LOC101489582, TFL1A, LOC101506610, LFY, FD, LOC101489691, TFL1C, LOC101513662
Phosphatidylethanolamine-binding, conserved site, and Plant bZIP transcription factors: LOC101507453, TFL1A, LFY, TFL1C, LOC101513662
Mixed, incl. SWIRM domain, and Zinc finger protein CONSTANS-like: LOC101510775, LOC101489582, LOC101506610, FD, LOC101489691
Pollen receptor-like kinase 1-6/SFR4-like, and K-box region: LOC101493888, LOC101510419, LOC101515274, HSFB1B, LOC101513562
Pentatricopeptide repeat-containing protein At1g15510-like, and K-box region: LOC101493239, LOC101491401, LOC101511597, LOC101510444, LOC101509359
Sulphate anion transporter, conserved site, and Pollen maturation: LOC101504656, LOC101502023, LOC101491900, LOC101491059, LOC101497019
Mixed, incl. Purple acid phosphatase, N-terminal, and Heterochromatin assembly by small RNA: LOC101494614, LOC101505157, LOC101503246, LOC101510305, LOC101489567, LOC101496043, LOC101502828, LOC101488276, LOC101504781, LOC101498581, LOC101493181, LOC101503610, LOC101505211, LOC101509291, LOC101511125, LOC101494592, LOC101496655, LOC101506861, LOC101511447, LOC101491582, LOC101492338, LOC101492345, LOC101503766, LOC101499926, LOC101491076, LOC101494646, LOC101513243, LOC101513594, LOC101514257, LOC101508982, LOC101496211, LOC101495877, LOC101502181, LOC101505555, LOC101498208, LOC101501086, LOC101506265, LOC113786201, LOC113783897, LOC101514241
